Clusters of the STRING functional association network
Organism: Amycolatopsis mediterranei S699

Bacterial extracellular solute-binding protein, and ABC-type maltose transporter activity: RAM_RS03770, RAM_RS05455, RAM_RS05460, RAM_RS05465, RAM_RS05470, CebE, CebF, RAM_RS12320, RAM_RS16685, RAM_RS16690, RAM_RS16695, RAM_RS19675, RAM_RS19680, RAM_RS19685, RAM_RS21910, RAM_RS21915, RAM_RS21920, RAM_RS22630, RAM_RS22635, RAM_RS22640, RAM_RS24020, RAM_RS24025, RAM_RS24035, RAM_RS25295, RAM_RS25300, RAM_RS25305, CebE-2, CebE-3, CebF-2, CebG, RAM_RS28980, RAM_RS28990, MsmF, RAM_RS30520, RAM_RS30525, RAM_RS30530, CebG-2, CebF-3, CebE-4, RAM_RS42335, RAM_RS42340, RAM_RS42345
Bacterial extracellular solute-binding protein, and ABC-type maltose transporter activity: RAM_RS03770, RAM_RS05455, RAM_RS05460, RAM_RS05465, RAM_RS05470, CebE, CebF, RAM_RS12320, RAM_RS16685, RAM_RS16690, RAM_RS16695, RAM_RS19675, RAM_RS19680, RAM_RS19685, RAM_RS21910, RAM_RS21915, RAM_RS21920, RAM_RS22630, RAM_RS22635, RAM_RS22640, RAM_RS25305, CebE-2, CebE-3, CebF-2, CebG, RAM_RS28980, RAM_RS28990, MsmF, RAM_RS30520, RAM_RS30525, RAM_RS30530, CebG-2, CebF-3, CebE-4
Mixed, incl. ABC-type maltose transporter activity, and Bacterial extracellular solute-binding protein: RAM_RS03770, RAM_RS05455, RAM_RS05460, RAM_RS05465, RAM_RS05470, RAM_RS16685, RAM_RS16690, RAM_RS16695, RAM_RS21910, RAM_RS21915, RAM_RS21920, RAM_RS22630, RAM_RS22635, RAM_RS22640, RAM_RS25305, RAM_RS28980, RAM_RS28990, MsmF, RAM_RS30520, RAM_RS30525, RAM_RS30530
Mixed, incl. MalK, OB fold domain, and ABC-type maltose transporter activity: RAM_RS03770, RAM_RS05455, RAM_RS05460, RAM_RS05465, RAM_RS05470, RAM_RS22630, RAM_RS22635, RAM_RS22640, RAM_RS25305, RAM_RS28980, RAM_RS28990, MsmF
Mixed, incl. Domain of unknown function (DUF305), and Cellulose/chitin-binding protein, N-terminal: RAM_RS50250, RAM_RS15155, RAM_26205, CpbD-4, RAM_RS46125
Mixed, incl. MalK, OB fold domain, and Bacterial extracellular solute-binding protein: RAM_RS03770, RAM_RS25305, RAM_RS28980, RAM_RS28990, MsmF
Mixed, incl. Bacterial extracellular solute-binding protein, and ABC-type maltose transporter activity: RAM_RS16685, RAM_RS16690, RAM_RS16695, RAM_RS21910, RAM_RS21915, RAM_RS21920
Bacterial extracellular solute-binding protein, and ABC-type maltose transporter activity: CebE-3, CebF-2, CebG, CebG-2, CebF-3, CebE-4
Bacterial extracellular solute-binding protein, and ABC-type maltose transporter activity: RAM_RS24020, RAM_RS24025, RAM_RS24035, RAM_RS25295, RAM_RS25300
Mixed, incl. Beta-L-arabinofuranosidase, GH127, and Bacterial extracellular solute-binding protein: LacI-7, RAM_RS17135, RAM_RS17140, RAM_RS17145, RAM_RS17150
Mixed, incl. 3-hydroxyacyl-CoA dehydrogenase, NAD binding domain, and NagB/RpiA transferase-like: RAM_RS04410, Adh-2, SmoE, SmoF, SmoG
Mixed, incl. Hypothetical glycosyl hydrolase 6, and Serine aminopeptidase, S33: LacE, LacF, RAM_RS36545, RAM_RS36550, PcaD-2
Mixed, incl. TrkA-C domain, and Sodium/solute symporter superfamily: RAM_RS24385, RAM_RS24390, RAM_RS30175, RAM_RS30180, RAM_RS30185, RAM_RS30190
Mixed, incl. Bacterial extracellular solute-binding protein, and ABC-type maltose transporter activity: RAM_RS50695, RAM_RS50700, RAM_RS34775, RAM_RS34780, RAM_RS34785, RAM_RS34790
Mixed, incl. L-rhamnonate dehydratase-like, and GntR, C-terminal: PdhR-7, RAM_RS19865, RAM_RS19870, RAM_RS19875, RAM_RS19880, RAM_RS19885
Mixed, incl. Uncharacterised conserved protein UCP014753, and Phosphoglycerate dehydrogenase activity: RAM_RS26940, RAM_RS26945, RAM_RS26950, RAM_RS26955, RAM_RS26960
Mixed, incl. Inositol catabolic process, and Protein of unknown function DUF6807: RAM_RS08455, RAM_RS08460, RAM_RS08465, RAM_RS08470, RAM_RS16065, RAM_RS16070, RAM_RS16075, RAM_RS16080, RAM_RS16085, RAM_RS16090, LacI-6, RAM_RS22230, RAM_RS22235, RAM_RS22240, RAM_RS22245, RAM_RS22250, RAM_RS22255, RAM_RS22260, RAM_RS22265, RAM_RS34880, RAM_RS34885, RAM_RS37315, RAM_RS37320, RAM_RS37350, LacI-27, RAM_RS37360, RAM_RS37365, RAM_RS37370, RAM_RS37375
Mixed, incl. Inositol catabolic process, and Protein of unknown function DUF6807: RAM_RS08455, RAM_RS08460, RAM_RS08465, RAM_RS08470, RAM_RS16065, RAM_RS16070, RAM_RS16075, RAM_RS16080, RAM_RS16085, RAM_RS16090, LacI-6, RAM_RS22230, RAM_RS22235, RAM_RS22240, RAM_RS22245, RAM_RS22250, RAM_RS22255, RAM_RS22260, RAM_RS22265, RAM_RS34880, RAM_RS34885
Mixed, incl. Inositol catabolic process, and Protein of unknown function DUF6807: RAM_RS08455, RAM_RS08460, RAM_RS08465, RAM_RS08470, RAM_RS22230, RAM_RS22235, RAM_RS22240, RAM_RS22245, RAM_RS22250, RAM_RS22255, RAM_RS22260, RAM_RS22265, RAM_RS34880, RAM_RS34885
Mixed, incl. Protein of unknown function DUF6807, and Alcohol dehydrogenase (NAD+) activity: RAM_RS22235, RAM_RS22240, RAM_RS22245, RAM_RS22255, RAM_RS22260, RAM_RS22265
Mixed, incl. Oxidoreductase family, NAD-binding Rossmann fold, and Protein of unknown function DUF6807: RAM_RS08455, RAM_RS08460, RAM_RS08465, RAM_RS08470, RAM_RS22230, RAM_RS34880, RAM_RS34885
Mixed, incl. Uncharacterised conserved protein UCP014753, and Phosphoglycerate dehydrogenase activity: RAM_RS16065, RAM_RS16070, RAM_RS16075, RAM_RS16080, RAM_RS16085
Mixed, incl. Glycosyl hydrolase family 53, and Bacterial extracellular solute-binding protein: RAM_RS37350, LacI-27, RAM_RS37360, RAM_RS37365, RAM_RS37370, RAM_RS37375
Mixed, incl. Predicted membrane protein (DUF2207), and Peptidase M16, C-terminal: RAM_RS05785, RAM_RS05790, RAM_RS05795, RAM_RS05800, RAM_RS05810, RAM_RS05815, RAM_RS05820, RAM_RS05825, CelF, RAM_RS05835
Mixed, incl. Family 4 glycosyl hydrolase, and ATPase, BadF/BadG/BcrA/BcrD type: RAM_RS05815, RAM_RS05820, RAM_RS05825, CelF, RAM_RS05835
Mostly uncharacterized, incl. Sulfite exporter TauE/SafE, and Purine nucleosidase activity: RAM_RS01360, RAM_RS01365, RAM_RS01455, RAM_RS02935, RAM_RS02940, RAM_RS04655, RAM_RS07560, RAM_RS07565, RAM_RS07570, RAM_RS10430, RAM_RS16700, RAM_RS25080, RAM_RS25085, RAM_RS27930, RAM_RS27935, RAM_RS34990, RAM_RS35210, RAM_RS38735
Mixed, incl. Type 2A encapsulin shell protein SrpI-like, and Terpene cyclase-like 2: RAM_RS16300, RAM_RS16305, RAM_RS49155, RAM_RS16310, RAM_RS16315, RAM_RS16320, RAM_RS16325, RAM_RS16330, RAM_RS16335, RAM_RS16340
Type 2A encapsulin shell protein SrpI-like, and Terpene cyclase-like 2: RAM_RS16305, RAM_RS49155, RAM_RS16310, RAM_RS16315, RAM_RS16320
Mostly uncharacterized, incl. Sulfite exporter TauE/SafE, and Saccharopine dehydrogenase, NADP binding domain: RAM_RS01360, RAM_RS01365, RAM_RS01455, RAM_RS10430, RAM_RS16700, RAM_RS25080, RAM_RS25085, RAM_RS27930, RAM_RS27935, RAM_RS35210, RAM_RS38735
Mixed, incl. FecCD transport family, and Periplasmic binding protein: RAM_RS06005, RAM_RS06010, RAM_RS06035, PdhR-2, RAM_RS06050, RAM_RS06055, RAM_RS06060, RAM_RS06065, RAM_RS09995, RAM_RS49425, RAM_RS10005, RAM_RS10010, RAM_RS10890, RAM_RS25240, RAM_RS25255, RAM_RS25260, RAM_RS25265, RAM_RS32850, RAM_RS32855, RAM_RS32860, RAM_RS38220, RAM_RS38225, RAM_RS40485, RAM_RS40490, TbpA, PhhB, RAM_41325, RAM_41330, efeU, YcdO, efeB, RAM_RS41320, RAM_RS41325, RAM_RS41330, RAM_RS45165, RAM_RS45170, RAM_RS45175, RAM_RS45180
Mixed, incl. FecCD transport family, and Periplasmic binding protein: RAM_RS06005, RAM_RS06010, RAM_RS09995, RAM_RS49425, RAM_RS10005, RAM_RS10010, RAM_RS10890, RAM_RS25240, RAM_RS25255, RAM_RS25260, RAM_RS25265, RAM_RS32850, RAM_RS32855, RAM_RS32860, RAM_RS38220, RAM_RS38225, efeU, YcdO, efeB, RAM_RS41320, RAM_RS41325, RAM_RS41330
FecCD transport family, and Periplasmic binding protein: RAM_RS06005, RAM_RS06010, RAM_RS09995, RAM_RS49425, RAM_RS10005, RAM_RS10010, RAM_RS25240, RAM_RS25255, RAM_RS25260, RAM_RS25265, RAM_RS32850, RAM_RS32855, RAM_RS32860
FecCD transport family, and Periplasmic binding protein: RAM_RS09995, RAM_RS49425, RAM_RS10005, RAM_RS10010, RAM_RS32850, RAM_RS32855, RAM_RS32860
Mixed, incl. ATPase, dynein-related, AAA domain, and Glycoside hydrolase family 16: RAM_RS01455, RAM_RS16700, RAM_RS25080, RAM_RS25085, RAM_RS35210
Iron ion transmembrane transporter activity, and Dyp-type peroxidase family: RAM_RS38220, RAM_RS38225, efeU, YcdO, efeB
Mixed, incl. Transport-associated OB, type 2, and Bacterial extracellular solute-binding protein: RAM_RS06035, PdhR-2, RAM_RS06050, RAM_RS06055, RAM_RS06060, RAM_RS06065, RAM_RS40485, RAM_RS40490, TbpA, PhhB, RAM_41325, RAM_41330, RAM_RS45165, RAM_RS45170, RAM_RS45175, RAM_RS45180
Mixed, incl. Transport-associated OB, type 2, and Polyamine transport: RAM_RS06050, RAM_RS06055, RAM_RS06060, RAM_RS06065, RAM_RS45165, RAM_RS45170, RAM_RS45175, RAM_RS45180
Mixed, incl. Putrescine transport, and Polyol biosynthetic process: RAM_RS40485, RAM_RS40490, TbpA, PhhB, RAM_41325, RAM_41330
Mixed, incl. RNA polymerase sigma-70 like, and Putative zinc-finger: RAM_RS00380, RpoE, RAM_RS00390, RpoE-5, RAM_RS05385, RpoE-9, RAM_RS05395, RAM_RS09020, rsmD, RAM_RS09035, RAM_RS09040, RAM_RS09045, RpoE-13, RAM_RS13760, RpoE-19, RAM_RS13770, CcmG, RpoE-22, RAM_RS16790, RpoE-24, RAM_RS16800, RpoE-32, RAM_RS30570, RAM_RS30575, RpoE-37, RAM_RS30585, RAM_RS30590, RpoE-38, RpoE-40, RpoE-41, RAM_RS32345, RpoE-43, RAM_RS32355, RpoE-44, RpoE-45, RAM_RS32840, RpoE-49, RpoE-53, RAM_RS37835, rsrA, RpoE-54, EbsC, RAM_RS40175, RAM_RS40180, RAM_RS48180, RAM_RS40955, RAM_RS41335, RAM_RS41340, RAM_RS41345, RAM_RS41350, RpoE-56, RAM_RS41370, RAM_RS45910, RAM_RS46725, RAM_RS46730
Mixed, incl. RNA polymerase sigma-70 like, and Putative zinc-finger: RAM_RS00380, RpoE, RAM_RS00390, RpoE-5, RAM_RS05385, RpoE-9, RAM_RS05395, RpoE-13, RAM_RS13760, RpoE-19, RAM_RS13770, CcmG, RpoE-22, RAM_RS16790, RpoE-24, RAM_RS16800, RpoE-32, RAM_RS30570, RAM_RS30575, RpoE-37, RAM_RS30585, RAM_RS30590, RpoE-38, RpoE-40, RpoE-41, RAM_RS32345, RpoE-43, RAM_RS32355, RpoE-44, RpoE-45, RAM_RS32840, RpoE-49, RpoE-53, RAM_RS37835, rsrA, RpoE-54, EbsC, RAM_RS40175, RAM_RS40180, RAM_RS48180, RAM_RS40955, RAM_RS41335, RAM_RS41340, RAM_RS41345, RAM_RS41350, RpoE-56, RAM_RS41370, RAM_RS45910, RAM_RS46725, RAM_RS46730
